Organism: Salvia bowleyana
Source: MapMan bin assignment (PLAZA 5.0)

Uroporphyrinogen III decarboxylase (4):
SalBow5G3639, SalBow7G1873, SalBow5G0013, SalBow7G2456

Coproporphyrinogen III oxidase activities (1):
SalBow8G0095

MapMan bin: Coenzyme metabolism > tetrapyrrol biosynthesis > protoporphyrin IX formation
Identifier: 7.12.4
Parent bin: Coenzyme metabolism > tetrapyrrol biosynthesis
Child terms with annotated genes: Coenzyme metabolism > tetrapyrrol biosynthesis > protoporphyrin IX formation > uroporphyrinogen III decarboxylase (4); Coenzyme metabolism > tetrapyrrol biosynthesis > protoporphyrin IX formation > coproporphyrinogen III oxidase activities (1)
